Organism: Cyanobacterium aponinum PCC 10605, genome GCF_000317675.1 (Cyanobacteriota); 9 of 11 orthologous groups of one pathway present.

- IlvB, Acetolactate synthase large subunit (COG0028; EC 2.2.1.6): CYAN10605_RS00565 (WP_015218003.1, 547 aa), CYAN10605_RS13775 (WP_015220557.1, 622 aa)
  2 pyruvate + H(+) = (2S)-2-acetolactate + CO2
- IlvH, Acetolactate synthase small subunit (COG0440; EC 2.2.1.6): CYAN10605_RS06450 (WP_015219133.1, 172 aa)
  2 pyruvate + H(+) = (2S)-2-acetolactate + CO2
- IlvC, Ketol-acid reductoisomerase (COG0059; EC 1.1.1.86): CYAN10605_RS15830 (WP_015220954.1, 330 aa)
  (1) (2R)-2,3-dihydroxy-3-methylbutanoate + NADP(+) = (2S)-2-acetolactate + NADPH + H(+). (2) (2R,3R)-2,3-dihydroxy-3-methylpentanoate + NADP(+) = (S)-2-ethyl-2-hydroxy-3-oxobutanoate + NADPH + H(+)
- IlvD, Dihydroxyacid dehydratase (COG0129; EC 4.2.1.9): CYAN10605_RS14735 (WP_041922932.1, 561 aa)
  (2R)-2,3-dihydroxy-3-methylbutanoate = 3-methyl-2-oxobutanoate + H2O
- LeuA, Isopropylmalate synthase (COG0119; EC 2.3.3.13): CYAN10605_RS08375 (WP_015219510.1, 534 aa), CYAN10605_RS13115 (WP_041922889.1, 543 aa)
  3-methyl-2-oxobutanoate + acetyl-CoA + H2O = (2S)-2-isopropylmalate + CoA + H(+)
- LeuC, 3-isopropylmalate dehydratase large subunit (COG0065; EC 4.2.1.33): CYAN10605_RS14605 (WP_015220716.1, 469 aa)
  (2R,3S)-3-isopropylmalate = (2S)-2-isopropylmalate
- LeuD, 3-isopropylmalate dehydratase small subunit (COG0066; EC 4.2.1.33): CYAN10605_RS11295 (WP_015220072.1, 195 aa)
  (2R,3S)-3-isopropylmalate = (2S)-2-isopropylmalate
- IlvE, Branched-chain amino acid aminotransferase (COG0115; EC 2.6.1.42): CYAN10605_RS06300 (WP_015219103.1, 303 aa), CYAN10605_RS16365 (WP_015221058.1, 260 aa)
  L-leucine + 2-oxoglutarate = 4-methyl-2-oxopentanoate + L-glutamate
- AspB, Alanine aminotransferase (COG0436; EC 2.6.1.2): CYAN10605_RS00485 (WP_015217987.1, 385 aa), CYAN10605_RS01755 (WP_015218222.1, 408 aa), CYAN10605_RS02070 (WP_015218278.1, 392 aa), CYAN10605_RS10525 (WP_015219920.1, 393 aa), CYAN10605_RS11315 (WP_015220076.1, 389 aa)
  L-alanine + 2-oxoglutarate = pyruvate + L-glutamate
Not found in this genome: IlvA (COG1171), TyrB (COG1448)

Pathway or system: Isoleucine, leucine, valine biosynthesis.
